EMBL GEMs Castellaniella caeni NBRC 101664: Pentose phosphate pathway
Organism: Castellaniella caeni NBRC 101664
11 reactions and 9 genes.
The model file names no subsystems; reactions are grouped by the subsystem or pathway that their identifiers have in BiGG, VMH, KEGG or MetaCyc, so a group may be only a fragment of its pathway.

1. Sedoheptulose 1,7-bisphosphate D-glyceraldehyde-3-phosphate-lyase, EC 4.1.2.13
   Sedoheptulose 1,7-bisphosphate <=> Dihydroxyacetone phosphate + D-Erythrose 4-phosphate  (cytosol)
   Genes: WP_066453424.1

2. Transketolase, EC 2.2.1.1
   D-Erythrose 4-phosphate + D-Xylulose 5-phosphate <=> D-Fructose 6-phosphate + Glyceraldehyde 3-phosphate  (cytosol)
   Genes: WP_066459593.1

3. Transketolase, EC 2.2.1.1
   Alpha-D-Ribose 5-phosphate + D-Xylulose 5-phosphate <=> Glyceraldehyde 3-phosphate + Sedoheptulose 7-phosphate  (cytosol)
   Genes: WP_066459593.1

4. Glucose 6-phosphate dehydrogenase, EC 1.1.1.49
   D-Glucose 6-phosphate + NADP+ <=> 6-phospho-D-glucono-1,5-lactone + H+ + NADPH  (cytosol)
   Genes: WP_066458931.1

5. 6-phosphogluconolactonase, EC 3.1.1.31
   6-phospho-D-glucono-1,5-lactone + H2O => 6-Phospho-D-gluconate + H+  (cytosol)
   Genes: WP_066458929.1

6. 6-phosphogluconate dehydratase, EC 4.2.1.12
   6-Phospho-D-gluconate => 2-Dehydro-3-deoxy-D-gluconate 6-phosphate + H2O  (cytosol)
   Genes: WP_066458927.1

7. 2-dehydro-3-deoxy-phosphogluconate aldolase, EC 4.1.2.55
   2-Dehydro-3-deoxy-D-gluconate 6-phosphate => Glyceraldehyde 3-phosphate + Pyruvate  (cytosol)
   Genes: WP_066459885.1

8. Glucose 6 phosphate isomerase, EC 5.3.1.9
   D-Glucose 6-phosphate <=> Beta D glucose 6 phosphate  (cytosol)
   Genes: WP_084386490.1

9. Beta-D-Glucose-6-phosphate NADP+ 1-oxoreductase, EC 1.1.1.49
   NADP+ + Beta D glucose 6 phosphate => 6-phospho-D-glucono-1,5-lactone + H+ + NADPH  (cytosol)
   Genes: WP_066458931.1

10. Ribose-5-phosphate isomerase, EC 5.3.1.6
   Alpha-D-Ribose 5-phosphate <=> D-Ribulose 5-phosphate  (cytosol)
   Genes: WP_066456328.1

11. Ribulose 5-phosphate 3-epimerase, EC 5.1.3.1
   D-Ribulose 5-phosphate <=> D-Xylulose 5-phosphate  (cytosol)
   Genes: WP_066458298.1

Genes: WP_066459885.1, WP_066458927.1, WP_066453424.1, WP_066458931.1, WP_084386490.1, WP_066458929.1, WP_066458298.1, WP_066456328.1, WP_066459593.1